A KEGG organism pathway
Organism: Delphinus delphis (saddleback dolphin) (Eukaryotes > Animals > Mammals > Artiodactyla)
Derived from the reference map by orthology, which does not show that the pathway is active here.

## Interactions and regulation (reference wiring, genes placed by orthology)
- IRAK4 binds MYD88.
- NFKBIA binds REL.
- FBXW11/BTRC activates NFKBIA by ubiquitination.
- 132419681 [DUOX] activates Hydrogen peroxide.
- MAP3K4 activates MAP2K3 by phosphorylation.
- MAP2K3 activates MAPK13 group (MAPK13, MAPK14, MAPK12, MAPK11) by phosphorylation.
- MAPK13 group activates ATF2 by phosphorylation.
- UBE2D2/UBE2D3/UBE2D1 binds UBE2V1/UBE2V2 and BIRC2/BIRC3.
- UBE2V1/UBE2V2 binds UBE2N/132429052 [UBE2N].
- BIRC2/BIRC3 binds UBE2N/132429052 [UBE2N].
- BIRC2/BIRC3 binds CASP8 (ubiquitination).
- CASP8 binds FADD.
- MAP3K7 activates MAP2K7 by phosphorylation.
- MAP3K7 binds TAB2.
- MAP2K7 activates MAPK9/MAPK8 by phosphorylation.
- IKBKB activates NFKB1 by phosphorylation.
- FAF1 inhibits NFKB1.

## Genes
- PGLYRP1 (132415930): peptidoglycan recognition protein [K01446]
- PGLYRP2 (132421879): peptidoglycan recognition protein [K01446]
- 132425289: peptidoglycan recognition protein [K01446]
- FADD (132430152): FAS-associated death domain protein [K02373]
- NFKB1 (132425770): nuclear factor NF-kappa-B p105 subunit [K02580]
- FBXW11 (132423067): (RefSeq) F-box\/WD repeat-containing protein 11 isoform X1 [K03362]
- BTRC (132439686): (RefSeq) F-box\/WD repeat-containing protein 1A isoform X1 [K03362]
- CASP8 (132428440): (RefSeq) caspase-8 isoform X1 [K04398; EC 3.4.22.61]
- TAB2 (132436859): TAK1-binding protein 2 [K04404]
- MAP3K7 (132437051): (RefSeq) mitogen-activated protein kinase kinase kinase 7 isoform X1 [K04427; EC 2.7.11.25]
- MAP3K4 (132436796): (RefSeq) mitogen-activated protein kinase kinase kinase 4 isoform X1 [K04428; EC 2.7.11.25]
- MAP2K7 (132422718): (RefSeq) dual specificity mitogen-activated protein kinase kinase 7 isoform X1 [K04431; EC 2.7.12.2]
- MAP2K3 (132415388): (RefSeq) dual specificity mitogen-activated protein kinase kinase 3 [K04432; EC 2.7.12.2]
- MAPK9 (132423002): (RefSeq) mitogen-activated protein kinase 9 isoform X1 [K04440; EC 2.7.11.24]
- MAPK8 (132439873): (RefSeq) mitogen-activated protein kinase 8 isoform X1 [K04440; EC 2.7.11.24]
- MAPK13 (132432049): (RefSeq) mitogen-activated protein kinase 13 isoform X1 [K04441; EC 2.7.11.24]
- MAPK14 (132432051): (RefSeq) mitogen-activated protein kinase 14 isoform X1 [K04441; EC 2.7.11.24]
- MAPK12 (132434173): (RefSeq) mitogen-activated protein kinase 12 isoform X1 [K04441; EC 2.7.11.24]
- MAPK11 (132434174): (RefSeq) mitogen-activated protein kinase 11 isoform X1 [K04441; EC 2.7.11.24]
- JUN (132432422): transcription factor AP-1 [K04448]
- ATF2 (132428542): cyclic AMP-dependent transcription factor ATF-2 [K04450]
- MYD88 (132432157): myeloid differentiation primary response protein MyD88 [K04729]
- IRAK4 (132433611): (RefSeq) interleukin-1 receptor-associated kinase 4 isoform X1 [K04733; EC 2.7.11.1]
- NFKBIA (132420335): NF-kappa-B inhibitor alpha [K04734]
- UBE2D2 (132423237): (RefSeq) ubiquitin-conjugating enzyme E2 D2 [K06689; EC 2.3.2.23]
- UBE2D3 (132425773): (RefSeq) ubiquitin-conjugating enzyme E2 D3 isoform X1 [K06689; EC 2.3.2.23]
- UBE2D1 (132439849): (RefSeq) ubiquitin-conjugating enzyme E2 D1 isoform X1 [K06689; EC 2.3.2.23]
- IKBKB (132417621): (RefSeq) inhibitor of nuclear factor kappa-B kinase subunit beta isoform X1 [K07209; EC 2.7.11.10]
- REL (132434883): c-Rel proto-oncogene protein [K09254]
- ANK2 (132426125): ankyrin-2 [K09255]
- 132429052: ubiquitin-conjugating enzyme E2 N [K10580; EC 2.3.2.23]
- UBE2N (132433945): (RefSeq) ubiquitin-conjugating enzyme E2 N [K10580; EC 2.3.2.23]
- UBE2V1 (132439013): ubiquitin-conjugating enzyme E2 variant [K10704]
- UBE2V2 (132440427): ubiquitin-conjugating enzyme E2 variant [K10704]
- 132419681: dual oxidase 2 isoform X1 [K13411; EC 1.6.3.1, 1.11.1.-]
- BIRC2 (132429579): baculoviral IAP repeat-containing protein 2/3 [K16060]
- BIRC3 (132429580): baculoviral IAP repeat-containing protein 2/3 [K16060]
- FAF1 (132431992): FAS-associated factor 1 [K20703]

The pathway described above: Toll and Imd signaling pathway - Delphinus delphis (saddleback dolphin)
KEGG pathway ddp04624
Class: Organismal Systems > Immune system

Insects, such as Drosophila, have evolved complex mechanisms to combat microbial infection. TOLL and IMD pathways are responsible for the immune response that functions through the production of antimicrobial peptides (AMPs). The TOLL pathway mainly detects fungi, Gram-positive bacteria and virulence factors (proteases et al.). Activation of the TOLL pathway results in degradation of Cactus and localization of Dorsal and Dif to the nucleus. On the other hand, the IMD pathway responses to Gram-negative bacteria and leads to the activation of Relish. Dorsal, Dif and Relish induce the transcriptional up-regulation of AMPs in the nucleus.
